A KEGG organism pathway
Organism: Kluyvera cryocrescens (Prokaryotes > Bacteria > Enterobacteria > Kluyvera)
Derived from the reference map by orthology, which does not show that the pathway is active here.

Reaction sequence 1:
Step 1: Acetyl-[acyl-carrier protein] + Malonyl-[acyl-carrier protein] => Acetoacetyl-[acp]. Acetyl-[acyl-carrier protein] + Malonyl-[acyl-carrier protein] <=> Acetoacetyl-[acp] + CO2 + Acyl-carrier protein (R04355, EC 2.3.1.179, 2.3.1.41). Catalysed by 3-oxoacyl-[acyl-carrier-protein] synthase I: fabB (RIN60_07030), RIN60_14555; 3-oxoacyl-[acyl-carrier-protein] synthase II: fabF (RIN60_13715), RIN60_14570.
Step 2: Acetoacetyl-[acp] <=> (3R)-3-Hydroxybutanoyl-[acyl-carrier protein]. (3R)-3-Hydroxybutanoyl-[acyl-carrier protein] + NADP+ <=> Acetoacetyl-[acp] + NADPH + H+ (R04533, EC 1.1.1.100). Catalysed by 3-oxoacyl-[acyl-carrier protein] reductase: RIN60_09575, fabG (RIN60_13725), RIN60_14380, RIN60_14565.
Step 3: (3R)-3-Hydroxybutanoyl-[acyl-carrier protein] <=> But-2-enoyl-[acyl-carrier protein]. (3R)-3-Hydroxybutanoyl-[acyl-carrier protein] <=> But-2-enoyl-[acyl-carrier protein] + H2O (R04428, EC 4.2.1.59). Catalysed by 3-hydroxyacyl-[acyl-carrier protein] dehydratase / trans-2-decenoyl-[acyl-carrier protein] isomerase: fabA (RIN60_15070); 3-hydroxyacyl-[acyl-carrier-protein] dehydratase: fabZ (RIN60_18525).
Step 4: But-2-enoyl-[acyl-carrier protein] <=> Butyryl-[acp]. Butyryl-[acp] + NAD+ <=> But-2-enoyl-[acyl-carrier protein] + NADH + H+ (R04429, EC 1.3.1.9). Catalysed by enoyl-[acyl-carrier protein] reductase I: fabI (RIN60_12830). Alternatively: Butyryl-[acp] + NADP+ <=> But-2-enoyl-[acyl-carrier protein] + NADPH + H+ (R04430, EC 1.3.1.10). Catalysed by enoyl-[acyl-carrier protein] reductase I: fabI.
Step 5: Butyryl-[acp] + Malonyl-[acyl-carrier protein] => 3-Oxohexanoyl-[acp]. Butyryl-[acp] + Malonyl-[acyl-carrier protein] <=> 3-Oxohexanoyl-[acp] + CO2 + Acyl-carrier protein (R04952, EC 2.3.1.179, 2.3.1.41). Catalysed by 3-oxoacyl-[acyl-carrier-protein] synthase I: fabB, RIN60_14555; 3-oxoacyl-[acyl-carrier-protein] synthase II: fabF, RIN60_14570.
Step 6: 3-Oxohexanoyl-[acp] <=> (3R)-3-Hydroxyhexanoyl-[acyl-carrier protein]. (3R)-3-Hydroxyhexanoyl-[acyl-carrier protein] + NADP+ <=> 3-Oxohexanoyl-[acp] + NADPH + H+ (R04953, EC 1.1.1.100). Catalysed by 3-oxoacyl-[acyl-carrier protein] reductase: RIN60_09575, fabG, RIN60_14380, RIN60_14565.
Step 7: (3R)-3-Hydroxyhexanoyl-[acyl-carrier protein] <=> trans-Hex-2-enoyl-[acp]. (3R)-3-Hydroxyhexanoyl-[acyl-carrier protein] <=> trans-Hex-2-enoyl-[acp] + H2O (R04954, EC 4.2.1.59). Catalysed by 3-hydroxyacyl-[acyl-carrier protein] dehydratase / trans-2-decenoyl-[acyl-carrier protein] isomerase: fabA; 3-hydroxyacyl-[acyl-carrier-protein] dehydratase: fabZ.
Step 8: trans-Hex-2-enoyl-[acp] <=> Hexanoyl-[acp]. Hexanoyl-[acp] + NAD+ <=> trans-Hex-2-enoyl-[acp] + NADH + H+ (R04955, EC 1.3.1.9). Catalysed by enoyl-[acyl-carrier protein] reductase I: fabI. Alternatively: Hexanoyl-[acp] + NADP+ <=> trans-Hex-2-enoyl-[acp] + NADPH + H+ (R04956, EC 1.3.1.10). Catalysed by enoyl-[acyl-carrier protein] reductase I: fabI.
Step 9: Hexanoyl-[acp] + Malonyl-[acyl-carrier protein] => 3-Oxooctanoyl-[acp]. Hexanoyl-[acp] + Malonyl-[acyl-carrier protein] <=> 3-Oxooctanoyl-[acp] + CO2 + Acyl-carrier protein (R04957, EC 2.3.1.179, 2.3.1.41). Catalysed by 3-oxoacyl-[acyl-carrier-protein] synthase I: fabB, RIN60_14555; 3-oxoacyl-[acyl-carrier-protein] synthase II: fabF, RIN60_14570.
Step 10: 3-Oxooctanoyl-[acp] <=> (3R)-3-Hydroxyoctanoyl-[acyl-carrier protein]. (3R)-3-Hydroxyoctanoyl-[acyl-carrier protein] + NADP+ <=> 3-Oxooctanoyl-[acp] + NADPH + H+ (R04536, EC 1.1.1.100). Catalysed by 3-oxoacyl-[acyl-carrier protein] reductase: RIN60_09575, fabG, RIN60_14380, RIN60_14565.
Step 11: (3R)-3-Hydroxyoctanoyl-[acyl-carrier protein] <=> trans-Oct-2-enoyl-[acp]. (3R)-3-Hydroxyoctanoyl-[acyl-carrier protein] <=> trans-Oct-2-enoyl-[acp] + H2O (R04537, EC 4.2.1.59). Catalysed by 3-hydroxyacyl-[acyl-carrier protein] dehydratase / trans-2-decenoyl-[acyl-carrier protein] isomerase: fabA; 3-hydroxyacyl-[acyl-carrier-protein] dehydratase: fabZ.
Step 12: trans-Oct-2-enoyl-[acp] <=> Octanoyl-[acp]. Octanoyl-[acp] + NAD+ <=> trans-Oct-2-enoyl-[acp] + NADH + H+ (R04958, EC 1.3.1.9). Catalysed by enoyl-[acyl-carrier protein] reductase I: fabI. Alternatively: Octanoyl-[acp] + NADP+ <=> trans-Oct-2-enoyl-[acp] + NADPH + H+ (R04959, EC 1.3.1.10). Catalysed by enoyl-[acyl-carrier protein] reductase I: fabI.
Step 13: Octanoyl-[acp] + Malonyl-[acyl-carrier protein] => 3-Oxodecanoyl-[acp]. Octanoyl-[acp] + Malonyl-[acyl-carrier protein] <=> 3-Oxodecanoyl-[acp] + CO2 + Acyl-carrier protein (R04960, EC 2.3.1.179, 2.3.1.41). Catalysed by 3-oxoacyl-[acyl-carrier-protein] synthase I: fabB, RIN60_14555; 3-oxoacyl-[acyl-carrier-protein] synthase II: fabF, RIN60_14570.
Step 14: 3-Oxodecanoyl-[acp] <=> (3R)-3-Hydroxydecanoyl-[acyl-carrier protein]. (3R)-3-Hydroxydecanoyl-[acyl-carrier protein] + NADP+ <=> 3-Oxodecanoyl-[acp] + NADPH (R04534, EC 1.1.1.100). Catalysed by 3-oxoacyl-[acyl-carrier protein] reductase: RIN60_09575, fabG, RIN60_14380, RIN60_14565.
Step 15: (3R)-3-Hydroxydecanoyl-[acyl-carrier protein] <=> trans-Dec-2-enoyl-[acp]. (3R)-3-Hydroxydecanoyl-[acyl-carrier protein] <=> trans-Dec-2-enoyl-[acp] + H2O (R04535, EC 4.2.1.59). Catalysed by 3-hydroxyacyl-[acyl-carrier protein] dehydratase / trans-2-decenoyl-[acyl-carrier protein] isomerase: fabA; 3-hydroxyacyl-[acyl-carrier-protein] dehydratase: fabZ.
Step 16: trans-Dec-2-enoyl-[acp] <=> Decanoyl-[acp]. Decanoyl-[acp] + NAD+ <=> trans-Dec-2-enoyl-[acp] + NADH + H+ (R04961, EC 1.3.1.9). Catalysed by enoyl-[acyl-carrier protein] reductase I: fabI. Alternatively: Decanoyl-[acp] + NADP+ <=> trans-Dec-2-enoyl-[acp] + NADPH + H+ (R04962, EC 1.3.1.10). Catalysed by enoyl-[acyl-carrier protein] reductase I: fabI.
Step 17: Decanoyl-[acp] + Malonyl-[acyl-carrier protein] => 3-Oxododecanoyl-[acp]. Decanoyl-[acp] + Malonyl-[acyl-carrier protein] <=> 3-Oxododecanoyl-[acp] + CO2 + Acyl-carrier protein (R04963, EC 2.3.1.179, 2.3.1.41). Catalysed by 3-oxoacyl-[acyl-carrier-protein] synthase I: fabB, RIN60_14555; 3-oxoacyl-[acyl-carrier-protein] synthase II: fabF, RIN60_14570.
Step 18: 3-Oxododecanoyl-[acp] <=> (3R)-3-Hydroxydodecanoyl-[acyl-carrier protein]. (3R)-3-Hydroxydodecanoyl-[acyl-carrier protein] + NADP+ <=> 3-Oxododecanoyl-[acp] + NADPH + H+ (R04964, EC 1.1.1.100). Catalysed by 3-oxoacyl-[acyl-carrier protein] reductase: RIN60_09575, fabG, RIN60_14380, RIN60_14565.
Step 19: (3R)-3-Hydroxydodecanoyl-[acyl-carrier protein] <=> trans-Dodec-2-enoyl-[acp]. (3R)-3-Hydroxydodecanoyl-[acyl-carrier protein] <=> trans-Dodec-2-enoyl-[acp] + H2O (R04965, EC 4.2.1.59). Catalysed by 3-hydroxyacyl-[acyl-carrier protein] dehydratase / trans-2-decenoyl-[acyl-carrier protein] isomerase: fabA; 3-hydroxyacyl-[acyl-carrier-protein] dehydratase: fabZ.
Step 20: trans-Dodec-2-enoyl-[acp] <=> Dodecanoyl-[acyl-carrier protein]. Dodecanoyl-[acyl-carrier protein] + NAD+ <=> trans-Dodec-2-enoyl-[acp] + NADH + H+ (R04724, EC 1.3.1.9). Catalysed by enoyl-[acyl-carrier protein] reductase I: fabI. Alternatively: Dodecanoyl-[acyl-carrier protein] + NADP+ <=> trans-Dodec-2-enoyl-[acp] + NADPH + H+ (R04725, EC 1.3.1.10). Catalysed by enoyl-[acyl-carrier protein] reductase I: fabI.
Step 21: Dodecanoyl-[acyl-carrier protein] + Malonyl-[acyl-carrier protein] => 3-Oxotetradecanoyl-[acp]. Dodecanoyl-[acyl-carrier protein] + Malonyl-[acyl-carrier protein] <=> 3-Oxotetradecanoyl-[acp] + CO2 + Acyl-carrier protein (R04726, EC 2.3.1.179, 2.3.1.41). Catalysed by 3-oxoacyl-[acyl-carrier-protein] synthase I: fabB, RIN60_14555; 3-oxoacyl-[acyl-carrier-protein] synthase II: fabF, RIN60_14570.
Step 22: 3-Oxotetradecanoyl-[acp] <=> (3R)-3-Hydroxytetradecanoyl-[acyl-carrier protein]. (3R)-3-Hydroxytetradecanoyl-[acyl-carrier protein] + NADP+ <=> 3-Oxotetradecanoyl-[acp] + NADPH + H+ (R04566, EC 1.1.1.100). Catalysed by 3-oxoacyl-[acyl-carrier protein] reductase: RIN60_09575, fabG, RIN60_14380, RIN60_14565.
Step 23: (3R)-3-Hydroxytetradecanoyl-[acyl-carrier protein] <=> trans-Tetradec-2-enoyl-[acp]. (3R)-3-Hydroxytetradecanoyl-[acyl-carrier protein] <=> trans-Tetradec-2-enoyl-[acp] + H2O (R04568, EC 4.2.1.59). Catalysed by 3-hydroxyacyl-[acyl-carrier protein] dehydratase / trans-2-decenoyl-[acyl-carrier protein] isomerase: fabA; 3-hydroxyacyl-[acyl-carrier-protein] dehydratase: fabZ.
Step 24: trans-Tetradec-2-enoyl-[acp] <=> Tetradecanoyl-[acp]. Tetradecanoyl-[acp] + NAD+ <=> trans-Tetradec-2-enoyl-[acp] + NADH + H+ (R04966, EC 1.3.1.9). Catalysed by enoyl-[acyl-carrier protein] reductase I: fabI. Alternatively: Tetradecanoyl-[acp] + NADP+ <=> trans-Tetradec-2-enoyl-[acp] + NADPH + H+ (R04967, EC 1.3.1.10). Catalysed by enoyl-[acyl-carrier protein] reductase I: fabI.
Step 25: Tetradecanoyl-[acp] + Malonyl-[acyl-carrier protein] => 3-Oxohexadecanoyl-[acp]. Tetradecanoyl-[acp] + Malonyl-[acyl-carrier protein] <=> 3-Oxohexadecanoyl-[acp] + CO2 + Acyl-carrier protein (R04968, EC 2.3.1.179, 2.3.1.41). Catalysed by 3-oxoacyl-[acyl-carrier-protein] synthase I: fabB, RIN60_14555; 3-oxoacyl-[acyl-carrier-protein] synthase II: fabF, RIN60_14570.
Step 26: 3-Oxohexadecanoyl-[acp] <=> (3R)-3-Hydroxypalmitoyl-[acyl-carrier protein]. (3R)-3-Hydroxypalmitoyl-[acyl-carrier protein] + NADP+ <=> 3-Oxohexadecanoyl-[acp] + NADPH + H+ (R04543, EC 1.1.1.100). Catalysed by 3-oxoacyl-[acyl-carrier protein] reductase: RIN60_09575, fabG, RIN60_14380, RIN60_14565.
Step 27: (3R)-3-Hydroxypalmitoyl-[acyl-carrier protein] <=> trans-Hexadec-2-enoyl-[acp]. (3R)-3-Hydroxypalmitoyl-[acyl-carrier protein] <=> trans-Hexadec-2-enoyl-[acp] + H2O (R04544, EC 4.2.1.59). Catalysed by 3-hydroxyacyl-[acyl-carrier protein] dehydratase / trans-2-decenoyl-[acyl-carrier protein] isomerase: fabA; 3-hydroxyacyl-[acyl-carrier-protein] dehydratase: fabZ.
Step 28: trans-Hexadec-2-enoyl-[acp] <=> Hexadecanoyl-[acp]. Hexadecanoyl-[acp] + NAD+ <=> trans-Hexadec-2-enoyl-[acp] + NADH + H+ (R04969, EC 1.3.1.9). Catalysed by enoyl-[acyl-carrier protein] reductase I: fabI. Alternatively: Hexadecanoyl-[acp] + NADP+ <=> trans-Hexadec-2-enoyl-[acp] + NADPH + H+ (R04970, EC 1.3.1.10). Catalysed by enoyl-[acyl-carrier protein] reductase I: fabI.

Reaction sequence 2 (genes listed for only part of it):
Step 1: Acetyl-CoA <=> Malonyl-CoA. ATP + Acetyl-CoA + HCO3- <=> ADP + Orthophosphate + Malonyl-CoA (R00742, EC 6.4.1.2). Catalysed by acetyl-CoA carboxylase, biotin carboxylase subunit: accC (RIN60_02360); acetyl-CoA carboxylase carboxyl transferase subunit alpha: accA (RIN60_18500); acetyl-CoA carboxylase carboxyl transferase subunit beta: accD (RIN60_07090); acetyl-CoA carboxylase biotin carboxyl carrier protein: accB (RIN60_02365).
Step 2: Malonyl-CoA => Malonyl-[acyl-carrier protein]. Malonyl-CoA + Acyl-carrier protein <=> CoA + Malonyl-[acyl-carrier protein] (R01626, EC 2.3.1.39). Catalysed by [acyl-carrier-protein] S-malonyltransferase: fabD (RIN60_13730).
Step 3: From the substrate of step 1: Acetyl-CoA => Acetyl-[acyl-carrier protein]. Reaction R01624. No gene is listed for this step.
Step 4: Acetyl-[acyl-carrier protein] + Malonyl-[acyl-carrier protein] => Acetoacetyl-[acp]. Reaction R04355 (fabB, RIN60_14555, fabF, RIN60_14570), as in step 1 of reaction sequence 1.
- Alternative to steps 3-4: Acetyl-CoA + Malonyl-[acyl-carrier protein] => Acetoacetyl-[acp]. Acetyl-CoA + Malonyl-[acyl-carrier protein] <=> Acetoacetyl-[acp] + CoA + CO2 (R10707, EC 2.3.1.180). Catalysed by 3-oxoacyl-[acyl-carrier-protein] synthase III: RIN60_13735.

Further reactions:
- Hexadecanoic acid => Palmitoyl-CoA. ATP + Hexadecanoic acid + CoA <=> AMP + Palmitoyl-CoA + Diphosphate (R01280, EC 6.2.1.3). Catalysed by long-chain-fatty-acid---CoA ligase: fadD (RIN60_09435).
- Acyl-[acyl-carrier protein] + Malonyl-[acyl-carrier protein] => 3-Oxoacyl-[acyl-carrier protein]. Acyl-[acyl-carrier protein] + Malonyl-[acyl-carrier protein] <=> 3-Oxoacyl-[acyl-carrier protein] + CO2 + Acyl-carrier protein (R02768, EC 2.3.1.179, 2.3.1.41). Catalysed by 3-oxoacyl-[acyl-carrier-protein] synthase I: fabB, RIN60_14555; 3-oxoacyl-[acyl-carrier-protein] synthase II: fabF, RIN60_14570.
- 3-Oxoacyl-[acyl-carrier protein] <=> (3R)-3-Hydroxyacyl-[acyl-carrier protein]. (3R)-3-Hydroxyacyl-[acyl-carrier protein] + NADP+ <=> 3-Oxoacyl-[acyl-carrier protein] + NADPH + H+ (R02767, EC 1.1.1.100). Catalysed by 3-oxoacyl-[acyl-carrier protein] reductase: RIN60_09575, fabG, RIN60_14380, RIN60_14565.
- (3R)-3-Hydroxyacyl-[acyl-carrier protein] <=> trans-2,3-Dehydroacyl-[acyl-carrier protein]. (3R)-3-Hydroxyacyl-[acyl-carrier protein] <=> trans-2,3-Dehydroacyl-[acyl-carrier protein] + H2O (R10208, EC 4.2.1.59). Catalysed by 3-hydroxyacyl-[acyl-carrier protein] dehydratase / trans-2-decenoyl-[acyl-carrier protein] isomerase: fabA; 3-hydroxyacyl-[acyl-carrier-protein] dehydratase: fabZ.
- trans-2,3-Dehydroacyl-[acyl-carrier protein] <=> Acyl-[acyl-carrier protein]. Acyl-[acyl-carrier protein] + NAD+ <=> trans-2,3-Dehydroacyl-[acyl-carrier protein] + NADH + H+ (R01403, EC 1.3.1.9). Catalysed by enoyl-[acyl-carrier protein] reductase I: fabI.
- trans-2,3-Dehydroacyl-[acyl-carrier protein] <=> Acyl-[acyl-carrier protein]. Acyl-[acyl-carrier protein] + NADP+ <=> trans-2,3-Dehydroacyl-[acyl-carrier protein] + NADPH + H+ (R01404, EC 1.3.1.10). Catalysed by enoyl-[acyl-carrier protein] reductase I: fabI.
- Hexadecanoyl-[acp] + Malonyl-[acyl-carrier protein] => 3-Oxostearoyl-[acp]. Hexadecanoyl-[acp] + Malonyl-[acyl-carrier protein] <=> 3-Oxostearoyl-[acp] + Acyl-carrier protein + CO2 (R07762, EC 2.3.1.179, 2.3.1.41). Catalysed by 3-oxoacyl-[acyl-carrier-protein] synthase I: fabB, RIN60_14555; 3-oxoacyl-[acyl-carrier-protein] synthase II: fabF, RIN60_14570.
- 3-Oxostearoyl-[acp] <=> (3R)-3-Hydroxyoctadecanoyl-[acyl-carrier protein]. 3-Oxostearoyl-[acp] + NADPH + H+ <=> (3R)-3-Hydroxyoctadecanoyl-[acyl-carrier protein] + NADP+ (R07763, EC 1.1.1.100). Catalysed by 3-oxoacyl-[acyl-carrier protein] reductase: RIN60_09575, fabG, RIN60_14380, RIN60_14565.
- (3R)-3-Hydroxyoctadecanoyl-[acyl-carrier protein] <=> (2E)-Octadecenoyl-[acp]. (3R)-3-Hydroxyoctadecanoyl-[acyl-carrier protein] <=> (2E)-Octadecenoyl-[acp] + H2O (R07764, EC 2.3.1.-, 4.2.1.-). Catalysed by 3-hydroxyacyl-[acyl-carrier-protein] dehydratase: fabZ.
- (2E)-Octadecenoyl-[acp] <=> Octadecanoyl-[acyl-carrier protein]. (2E)-Octadecenoyl-[acp] + NADH + H+ <=> Octadecanoyl-[acyl-carrier protein] + NAD+ (R07765, EC 1.3.1.9). Catalysed by enoyl-[acyl-carrier protein] reductase I: fabI.
- trans-Dec-2-enoyl-[acp] <=> cis-Dec-3-enoyl-[acp] (R07639, EC 5.3.3.14). Catalysed by 3-hydroxyacyl-[acyl-carrier protein] dehydratase / trans-2-decenoyl-[acyl-carrier protein] isomerase: fabA.
- Long-chain fatty acid => Long-chain acyl-CoA. ATP + Long-chain fatty acid + CoA <=> AMP + Diphosphate + Long-chain acyl-CoA (R00390, EC 6.2.1.3). Catalysed by long-chain-fatty-acid---CoA ligase: fadD.

Other genes on the map:
- acpP (RIN60_13720): acyl carrier protein [K02078]
- RIN60_14505: phosphopantetheine-binding protein [K02078]
- RIN60_14510: acyl carrier protein [K02078]

The pathway described above: Fatty acid biosynthesis - Kluyvera cryocrescens
KEGG pathway kcy00061
Class: Metabolism > Lipid metabolism

Modules complete in this genome:
- beta-Oxidation, acyl-CoA synthesis (M00086)
- Fatty acid biosynthesis, initiation (M00082)
- Fatty acid biosynthesis, elongation (M00083)
